Organism: Oryza sativa aus subgroup

Inferred computationally, by protein orthology, from the curated rice pathway; names of forms and residue numbers follow that pathway's proteins.

Steps:

Step 1: ornithine carbamoyltransferase
Equation: L-Cit + Pi -> L-Orn + CAP
Compartment: cytosol
Enzyme or catalyst: Homologues of ornithine carbamoyltransferase (LOC_OS02G47590), ornithine carbamoyltransferase activity (EC 2.1.3.3)
Where:
  L-Cit = L-citrulline zwitterion
  L-Orn = L-ornithinium(1+)
  CAP = carbamoyl phosphate(2-)
  Homologues of ornithine carbamoyltransferase (LOC_OS02G47590) = any of Os02t0704800-01, Os08t0248800-01
Follows, from another pathway: Synthesis of L-Ornithine catalyzed by deacetylase

Participating genes (2): Os02t0704800-01, Os08t0248800-01

These steps make up the pathway: Proline biosynthesis V (from arginine)
Plant Reactome R-OKA-1119318; GO: L-proline biosynthetic process (GO:0055129)

Part of: Amino acid biosynthesis